A KEGG organism pathway
Organism: Cebus imitator (Panamanian white-faced capuchin) (Eukaryotes > Animals > Mammals > Primates)
Derived from the reference map by orthology, which does not show that the pathway is active here.

[Interactions and regulation (reference wiring, genes placed by orthology)]
* CACNA1G/CACNA1H/CACNA1I is linked to TRPC1/TRPC4/TRPC5 (relation type not given).
* GABBR1/GABBR2 is linked to KCNJ11 group (KCNJ11, KCNJ3, KCNJ6, KCNJ9, KCNJ5) (relation type not given).
* Estradiol-17beta is linked to KISS1 (relation type not given).
* KISS1 is linked to KISS1R (relation type not given).
* KISS1R is linked to GNAQ/GNA11, PIK3R2 group (PIK3R2, PIK3R1, PIK3R3, PIK3CD, PIK3CA, PIK3CB) and ARRB2/ARRB1 (relation type not given).
* GNAQ/GNA11 is linked to PLCB1 group (PLCB1, PLCB4, PLCB2, PLCB3) (relation type not given).
* PLCB1 group is linked to Diacylglycerol and D-myo-Inositol 1,4,5-trisphosphate (relation type not given).
* Diacylglycerol is linked to PRKCA/PRKCB/PRKCG, TRPC1/TRPC4/TRPC5 and KCNJ11 group (relation type not given).
* PRKCA/PRKCB/PRKCG is linked to HRAS group (HRAS, KRAS, NRAS, 108289201 [NRAS]) and KCNN1 group (KCNN1, KCNN2, KCNN3, KCNN4) (relation type not given).
* HRAS group is linked to RAF1 (relation type not given).
* RAF1 is linked to MAP2K2/108282680 [MAP2K1] (relation type not given).
* MAP2K2/108282680 [MAP2K1] is linked to MAPK1/MAPK3 (relation type not given).
* MAPK1/MAPK3 is linked to GNRH1/108286755 [GNRH] (relation type not given).
* D-myo-Inositol 1,4,5-trisphosphate is linked to ITPR1/ITPR2/ITPR3 (relation type not given).
* ITPR1/ITPR2/ITPR3 is linked to Calcium cation (relation type not given).
* Calcium cation is linked to PRKCA/PRKCB/PRKCG (relation type not given).
* ARRB2/ARRB1 is linked to MAPK1/MAPK3 (relation type not given).
* PIK3R2 group is linked to AKT2/AKT1/AKT3 (relation type not given).
* AKT2/AKT1/AKT3 is linked to GNRH1/108286755 [GNRH] (relation type not given).
* Testosterone is linked to KISS1 (relation type not given).
* Estradiol-17beta is linked to ESR2 and GPER1 (relation type not given).
* ESR2 is linked to CACNA1G, CACNA1H and CACNA1I (relation type not given).

[Genes]
* PIK3CD (108286022): phosphatidylinositol 4,5-bisphosphate 3-kinase catalytic subunit delta isoform isoform X1 [K00922; EC 2.7.1.153]
* PIK3CA (108287732): phosphatidylinositol 4,5-bisphosphate 3-kinase catalytic subunit alpha isoform [K00922; EC 2.7.1.153]
* PIK3CB (108300786): phosphatidylinositol 4,5-bisphosphate 3-kinase catalytic subunit beta isoform isoform X1 [K00922; EC 2.7.1.153]
* PIK3R2 (108284538): phosphatidylinositol 3-kinase regulatory subunit beta [K02649]
* PIK3R1 (108295514): phosphatidylinositol 3-kinase regulatory subunit alpha isoform X1 [K02649]
* PIK3R3 (108312772): phosphatidylinositol 3-kinase regulatory subunit gamma isoform X1 [K02649]
* PRKCA (108281637): protein kinase C alpha type [K02677; EC 2.7.11.13]
* HRAS (108288791): GTPase HRas isoform X1 [K02833]
* GPER1 (108288992): G-protein coupled estrogen receptor 1 [K04246]
* RAF1 (108284634): RAF proto-oncogene serine/threonine-protein kinase isoform X1 [K04366; EC 2.7.11.1]
* 108282680: dual specificity mitogen-activated protein kinase kinase 1-like [K04368; EC 2.7.12.2]
* MAP2K2 (108288453): dual specificity mitogen-activated protein kinase kinase 2 [K04369; EC 2.7.12.2]
* MAPK1 (108296197): mitogen-activated protein kinase 1 [K04371; EC 2.7.11.24]
* MAPK3 (108296669): mitogen-activated protein kinase 3 [K04371; EC 2.7.11.24]
* ARRB2 (108281274): beta-arrestin [K04439]
* ARRB1 (108307594): beta-arrestin [K04439]
* AKT2 (108285792): RAC-beta serine/threonine-protein kinase isoform X1 [K04456; EC 2.7.11.1]
* AKT1 (108287186): RAC-alpha serine/threonine-protein kinase [K04456; EC 2.7.11.1]
* AKT3 (108306856): RAC-gamma serine/threonine-protein kinase isoform X1 [K04456; EC 2.7.11.1]
* GABBR1 (108290603): gamma-aminobutyric acid type B receptor [K04615]
* GABBR2 (108303883): gamma-aminobutyric acid type B receptor [K04615]
* GNAQ (108314366): guanine nucleotide-binding protein G(q) subunit alpha [K04634]
* GNA11 (108288490): guanine nucleotide-binding protein subunit alpha-11 isoform X1 [K04635]
* CACNA1C (108315880): voltage-dependent calcium channel L type alpha-1C [K04850]
* CACNA1D (108281194): voltage-dependent calcium channel L type alpha-1D [K04851]
* CACNA1F (108293049): voltage-dependent calcium channel L type alpha-1F [K04853]
* CACNA1G (108312309): voltage-dependent calcium channel T type alpha-1G [K04854]
* CACNA1H (108290895): voltage-dependent calcium channel T type alpha-1H [K04855]
* CACNA1I (108315291): voltage-dependent calcium channel T type alpha-1I [K04856]
* CACNA1S (108283204): voltage-dependent calcium channel L type alpha-1S [K04857]
* KCNN1 (108284535): potassium intermediate/small conductance calcium-activated channel subfamily N member 1 [K04942]
* KCNN2 (108315528): small conductance calcium-activated potassium channel protein 2 isoform X1 [K04943]
* KCNN3 (108292458): potassium intermediate/small conductance calcium-activated channel subfamily N member 3 [K04944]
* KCNN4 (108285288): potassium intermediate/small conductance calcium-activated channel subfamily N member 4 [K04945]
* HCN1 (108307741): hyperpolarization activated cyclic nucleotide-gated potassium channel 1 [K04954]
* HCN2 (108297488): hyperpolarization activated cyclic nucleotide-gated potassium channel 2 [K04955]
* HCN3 (108297157): hyperpolarization activated cyclic nucleotide-gated potassium channel 3 [K04956]
* ITPR1 (108292033): inositol 1,4,5-trisphosphate receptor type 1 isoform X1 [K04958]
* ITPR2 (108288162): inositol 1,4,5-trisphosphate receptor type 2 isoform X1 [K04959]
* ITPR3 (108300031): inositol 1,4,5-trisphosphate receptor type 3 isoform X3 [K04960]
* TRPC1 (108300836): short transient receptor potential channel 1 isoform X1 [K04964]
* TRPC4 (108310837): transient receptor potential cation channel subfamily C member 4 [K04967]
* TRPC5 (108285150): short transient receptor potential channel 5 [K04968]
* KCNJ3 (108300419): potassium inwardly-rectifying channel subfamily J member 3 [K04997]
* KCNJ5 (108300627): potassium inwardly-rectifying channel subfamily J member 5 [K04999]
* KCNJ6 (108302577): potassium inwardly-rectifying channel subfamily J member 6 [K05000]
* KCNJ9 (108286040): potassium inwardly-rectifying channel subfamily J member 9 [K05002]
* KCNJ11 (108302259): potassium inwardly-rectifying channel subfamily J member 11 [K05004]
* 108286755: progonadoliberin-2 isoform X1 [K05252]
* GNRH1 (108318594): progonadoliberin-1 isoform X1 [K05252]
* PLCB1 (108300913): 1-phosphatidylinositol 4,5-bisphosphate phosphodiesterase beta-1 isoform X1 [K05858; EC 3.1.4.11]
* PLCB4 (108300966): 1-phosphatidylinositol 4,5-bisphosphate phosphodiesterase beta-4 isoform X2 [K05858; EC 3.1.4.11]
* PLCB2 (108306142): 1-phosphatidylinositol 4,5-bisphosphate phosphodiesterase beta-2 isoform X1 [K05858; EC 3.1.4.11]
* PLCB3 (108310295): 1-phosphatidylinositol 4,5-bisphosphate phosphodiesterase beta-3 isoform X1 [K05858; EC 3.1.4.11]
* SPP1 (108315672): osteopontin [K06250]
* KRAS (108300272): GTPase KRas isoform X2 [K07827]
* 108289201: GTPase NRas-like [K07828]
* NRAS (108301162): GTPase NRas isoform X2 [K07828]
* KISS1R (108293188): KISS1 receptor [K08374]
* CGA (108311524): glycoprotein hormones alpha chain [K08522]
* ESR2 (108308236): estrogen receptor beta [K08551]
* PRKCB (108308532): protein kinase C beta type isoform X1 [K19662; EC 2.7.11.13]
* PRKCG (108282129): protein kinase C gamma type [K19663; EC 2.7.11.13]
* KISS1 (108302026): LOW QUALITY PROTEIN: metastasis-suppressor KiSS-1 [K23140]

This pathway is GnRH secretion - Cebus imitator (Panamanian white-faced capuchin).
KEGG pathway cimi04929
Class: Organismal Systems > Endocrine system
